One subsystem of EMBL GEMs Cellulosilyticum ruminicola JCM 14822, a genome-scale metabolic model of Cellulosilyticum ruminicola JCM 14822: 5 reactions and 3 genes.
The model file names no subsystems; reactions are grouped by the subsystem or pathway that their identifiers have in BiGG, VMH, KEGG or MetaCyc, so a group may be only a fragment of its pathway.

reaction | equation | compartment | EC | gene rule | PMID
Hydroxymethylpyrimidine kinase (CTP) | 4-Amino-5-hydroxymethyl-2-methylpyrimidine + CTP -> 4-Amino-2-methyl-5-phosphomethylpyrimidine + CDP + H+ | cytosol | - | WP_054742215.1 | -
Hydroxymethylpyrimidine kinase (UTP) | 4-Amino-5-hydroxymethyl-2-methylpyrimidine + UTP -> 4-Amino-2-methyl-5-phosphomethylpyrimidine + H+ + UDP | cytosol | - | WP_054742215.1 | -
Hydroxymethylpyrimidine kinase (GTP) | 4-Amino-5-hydroxymethyl-2-methylpyrimidine + GTP -> 4-Amino-2-methyl-5-phosphomethylpyrimidine + GDP + H+ | cytosol | - | WP_054742215.1 | -
2C-methyl-D-erythritol 2,4 cyclodiphosphate dehydratase | 2-C-methyl-D-erythritol 2,4-cyclodiphosphate + H+ + Ferredoxin (reduced form 4:2) -> 1-hydroxy-2-methyl-2-(E)-butenyl 4-diphosphate + H2O + Ferredoxin (oxidized form 4:2) | cytosol | - | WP_054738682.1 | -
Phosphopantothenate-cysteine ligase | D-4'-Phosphopantothenate + CTP + L-Cysteine -> N-((R)-4-Phosphopantothenoyl)-L-cysteine + CDP + H+ + Phosphate | cytosol | 6.3.2.5 | WP_054741651.1 | -

Genes: WP_054742215.1, WP_054738682.1, WP_054741651.1

Subsystem: Vitamins and Cofactor Biosynthesis